GDP-L-fucose biosynthesis via de novo pathway in Ladona fulva

Class: Nucleotide-sugar biosynthesis. Proteins placed by automatic annotation (unreviewed entries).

Other members. Genes: J437_LFUL002512 (A0A8K0KVA5)
